A KEGG organism pathway
Organism: Streptomyces niveus (Prokaryotes > Bacteria > Actinomycetota > Streptomyces)
Genes are placed on KEGG's reference pathway by orthology. The organism may not use every step.

Reaction sequence 1
Step 1: Choline => Betaine aldehyde. Choline + Oxygen <=> Betaine aldehyde + Hydrogen peroxide (R01022, EC 1.1.3.17). Catalysed by choline oxidase: BBN63_33030.
Step 2: Betaine aldehyde => Betaine. Betaine aldehyde + NAD+ + H2O <=> Betaine + NADH + 2 H+ (R02565, EC 1.2.1.8). Catalysed by betaine-aldehyde dehydrogenase: BBN63_08475, BBN63_08505, BBN63_12315, BBN63_33040. Alternatively: Betaine aldehyde + NADP+ + H2O <=> Betaine + NADPH + 2 H+ (R02566, EC 1.2.1.8). Catalysed by betaine-aldehyde dehydrogenase: BBN63_08475, BBN63_08505, BBN63_12315, BBN63_33040. Alternatively: Betaine aldehyde + Oxygen + H2O <=> Betaine + Hydrogen peroxide (R08211, EC 1.1.3.17). Catalysed by choline oxidase: BBN63_33030.

Reaction sequence 2
Step 1: L-Methionine => S-Adenosyl-L-methionine. Orthophosphate + Diphosphate + S-Adenosyl-L-methionine <=> ATP + L-Methionine + H2O (R00177, EC 2.5.1.6). Catalysed by S-adenosylmethionine synthetase: BBN63_29360.
Step 2: S-Adenosyl-L-methionine => S-Adenosyl-L-homocysteine. S-Adenosyl-L-methionine + DNA cytosine <=> S-Adenosyl-L-homocysteine + 5-Methylcytosine in DNA (R04858, EC 2.1.1.37). Catalysed by DNA (cytosine-5)-methyltransferase 1: BBN63_00115, BBN63_22475, BBN63_22480, BBN63_32240.
Step 3: S-Adenosyl-L-homocysteine => L-Homocysteine. S-Adenosyl-L-homocysteine + H2O <=> Adenosine + L-Homocysteine (R00192, EC 3.13.2.1). Catalysed by adenosylhomocysteinase: BBN63_15475, BBN63_19210, BBN63_21670.
Step 4: L-Serine + L-Homocysteine => L-Cystathionine. L-Serine + L-Homocysteine <=> L-Cystathionine + H2O (R01290, EC 4.2.1.22). Catalysed by cystathionine beta-synthase: BBN63_06805, BBN63_21240.

Reaction sequence 3 (genes listed for only part of it)
Step 1: Tetrahydrofolate <=> 5,10-Methylenetetrahydrofolate. 5,10-Methylenetetrahydrofolate + Glycine + H2O <=> Tetrahydrofolate + L-Serine (R00945, EC 2.1.2.1). Catalysed by glycine hydroxymethyltransferase: BBN63_09400.
Step 2: 5,10-Methylenetetrahydrofolate <=> 5,10-Methenyltetrahydrofolate. 5,10-Methylenetetrahydrofolate + NADP+ <=> 5,10-Methenyltetrahydrofolate + NADPH (R01220, EC 1.5.1.5). Catalysed by methylenetetrahydrofolate dehydrogenase (NADP+) / methenyltetrahydrofolate cyclohydrolase: BBN63_12345.
Step 3: 5,10-Methenyltetrahydrofolate <=> 10-Formyltetrahydrofolate. 5,10-Methenyltetrahydrofolate + H2O <=> 10-Formyltetrahydrofolate + H+ (R01655, EC 3.5.4.9). Catalysed by methylenetetrahydrofolate dehydrogenase (NADP+) / methenyltetrahydrofolate cyclohydrolase: BBN63_12345.
Step 4: 10-Formyltetrahydrofolate <=> Tetrahydrofolate. Reaction R00943. No gene is listed for this step.

Further reactions
- L-Cystathionine => L-Cysteine. L-Cystathionine + H2O <=> L-Cysteine + Ammonia + 2-Oxobutanoate (R01001, EC 4.4.1.1). Catalysed by cystathionine gamma-lyase: BBN63_16965.
- 5-Methyltetrahydrofolate <=> Tetrahydrofolate. 5-Methyltetrahydrofolate + L-Homocysteine <=> Tetrahydrofolate + L-Methionine (R00946, EC 2.1.1.13). Catalysed by 5-methyltetrahydrofolate--homocysteine methyltransferase: BBN63_28280.
- Tetrahydrofolate <=> 5,10-Methylenetetrahydrofolate. [Protein]-S8-aminomethyldihydrolipoyllysine + Tetrahydrofolate <=> Dihydrolipoylprotein + 5,10-Methylenetetrahydrofolate + Ammonia (R04125, EC 2.1.2.10). Catalysed by glycine cleavage system T protein (aminomethyltransferase): BBN63_09390.
- 5,10-Methylenetetrahydrofolate <=> Dihydrofolate. dUMP + 5,10-Methylenetetrahydrofolate <=> Dihydrofolate + dTMP (R02101, EC 2.1.1.45). Catalysed by thymidylate synthase: BBN63_15275, BBN63_15430, BBN63_25605.
- 5,10-Methylenetetrahydrofolate <=> Tetrahydrofolate. 5,10-Methylenetetrahydrofolate + dUMP + NADPH + H+ <=> Tetrahydrofolate + dTMP + NADP+ (R06613, EC 2.1.1.148). Catalysed by thymidylate synthase (FAD): BBN63_08170.
- 5,10-Methylenetetrahydrofolate => 5-Methyltetrahydrofolate. 5-Methyltetrahydrofolate + NAD+ <=> 5,10-Methylenetetrahydrofolate + NADH + H+ (R07168, EC 1.5.1.54). Catalysed by methylenetetrahydrofolate reductase (NADH): BBN63_26060.
- 5,10-Methenyltetrahydrofolate => Folinic acid. Folinic acid <=> 5,10-Methenyltetrahydrofolate + H2O (R02300, EC 2.1.2.10). Catalysed by glycine cleavage system T protein (aminomethyltransferase): BBN63_09390.
- Folinic acid => 5,10-Methenyltetrahydrofolate. ATP + Folinic acid + H+ <=> ADP + Orthophosphate + 5,10-Methenyltetrahydrofolate (R02301, EC 6.3.3.2). Catalysed by 5-formyltetrahydrofolate cyclo-ligase: BBN63_20305.
- 5,10-Methenyltetrahydrofolate => Tetrahydrofolate. 5'-Phosphoribosylglycinamide + 5,10-Methenyltetrahydrofolate + H2O <=> 5'-Phosphoribosyl-N-formylglycinamide + Tetrahydrofolate (R04326, EC 2.1.2.2). Catalysed by phosphoribosylglycinamide formyltransferase 1: BBN63_12375.
- 10-Formyltetrahydrofolate => Tetrahydrofolate. 10-Formyltetrahydrofolate + H2O <=> Formate + Tetrahydrofolate (R00944, EC 3.5.1.10). Catalysed by formyltetrahydrofolate deformylase: BBN63_19515.
- 10-Formyltetrahydrofolate <=> Tetrahydrofolate. 10-Formyltetrahydrofolate + 5'-Phosphoribosylglycinamide <=> Tetrahydrofolate + 5'-Phosphoribosyl-N-formylglycinamide (R04325, EC 2.1.2.2). Catalysed by phosphoribosylglycinamide formyltransferase 1: BBN63_12375.
- 10-Formyltetrahydrofolate <=> Tetrahydrofolate. 10-Formyltetrahydrofolate + 1-(5'-Phosphoribosyl)-5-amino-4-imidazolecarboxamide <=> Tetrahydrofolate + 1-(5'-Phosphoribosyl)-5-formamido-4-imidazolecarboxamide (R04560, EC 2.1.2.3). Catalysed by phosphoribosylaminoimidazolecarboxamide formyltransferase / IMP cyclohydrolase: BBN63_12370.
- L-Homocysteine => L-Methionine. S-Methyl-L-methionine + L-Homocysteine <=> 2 L-Methionine (R11063, EC 2.1.1.10). Catalysed by homocysteine S-methyltransferase: BBN63_06960.

Other genes on the map
- BBN63_29860: glycine dehydrogenase (aminomethyl-transferring) [K00281; EC 1.4.4.2]
- BBN63_25720: dihydrolipoyl dehydrogenase [K00382; EC 1.8.1.4]
- BBN63_09395: glycine cleavage system protein H [K02437]

The pathway described above: One carbon pool by folate - Streptomyces niveus
KEGG pathway snw00670
Class: Metabolism > Metabolism of cofactors and vitamins

Modules complete in this genome
- Methionine degradation (M00035)
- Cysteine biosynthesis, homocysteine + serine => cysteine (M00338)
- Betaine biosynthesis, choline => betaine (M00555)
- Glycine cleavage system (M00621)
